One carbon pool by folate - Bacillus paramycoides JYZ-SD5
KEGG pathway bpay00670
Organism: Bacillus paramycoides JYZ-SD5 (Prokaryotes > Bacteria > Bacilli > Caryophanales)
Genes are placed on KEGG's reference pathway by orthology. The organism may not use every step.
Only part of this genome's gene assignments is listed here.
Class: Metabolism > Metabolism of cofactors and vitamins

## Reactions
  L-Methionine => S-Adenosyl-L-methionine. Orthophosphate + Diphosphate + S-Adenosyl-L-methionine <=> ATP + L-Methionine + H2O (R00177, EC 2.5.1.6). Catalysed by S-adenosylmethionine synthetase: metK (AAG068_23855).
  Tetrahydrofolate <=> 5,10-Methylenetetrahydrofolate. [Protein]-S8-aminomethyldihydrolipoyllysine + Tetrahydrofolate <=> Dihydrolipoylprotein + 5,10-Methylenetetrahydrofolate + Ammonia (R04125, EC 2.1.2.10). Catalysed by glycine cleavage system T protein (aminomethyltransferase): gcvT (AAG068_21225).
  5,10-Methenyltetrahydrofolate => Folinic acid. Folinic acid <=> 5,10-Methenyltetrahydrofolate + H2O (R02300, EC 2.1.2.10). Catalysed by glycine cleavage system T protein (aminomethyltransferase): gcvT.

## Other genes on the map
  lpdA (AAG068_13575): dihydrolipoyl dehydrogenase [K00382; EC 1.8.1.4]
  lpdA (AAG068_19910): dihydrolipoyl dehydrogenase [K00382; EC 1.8.1.4]
  lpdA (AAG068_20890): dihydrolipoyl dehydrogenase [K00382; EC 1.8.1.4]
